Thiamine metabolism - Lytechinus variegatus (green sea urchin)
KEGG pathway lvg00730
Organism: Lytechinus variegatus (green sea urchin) (Eukaryotes > Animals > other Deuterostomes > Echinoderms)
The steps and any description are KEGG's general ones. This genome's genes are matched to them by orthology.
Class: Metabolism > Metabolism of cofactors and vitamins

## Reactions
  Thiamin monophosphate => Thiamine. Thiamin monophosphate + H2O <=> Thiamine + Orthophosphate (R02135, EC 3.1.3.1, 3.1.3.2). Catalysed by alkaline phosphatase: 121409364, 121427481, 121427581, 121427878, 121427937, 121428033, 121428046; low molecular weight phosphotyrosine protein phosphatase: 121416649, 121417445.
  Thiamine => Thiamin diphosphate. ATP + Thiamine <=> AMP + Thiamin diphosphate (R00619, EC 2.7.6.2). Catalysed by thiamine pyrophosphokinase: 121410930.
  Thiamin diphosphate => Thiamin monophosphate. Thiamin diphosphate + H2O <=> Thiamin monophosphate + Orthophosphate (R00615, EC 3.6.1.15). Catalysed by nucleoside-triphosphatase: ntpcr (121418377).
  Thiamin triphosphate => Thiamin diphosphate. Thiamin triphosphate + H2O <=> Thiamin diphosphate + Orthophosphate (R00618, EC 3.6.1.28). Catalysed by thiamine-triphosphatase: 121408303.
  Thiamin diphosphate => Thiamin triphosphate. Thiamin diphosphate + ADP <=> Thiamin triphosphate + AMP (R11319, EC 2.7.4.3). Catalysed by adenylate kinase: 121416886, ak7 (121418917), ak8 (121428580).
  [Enzyme]-cysteine + L-Cysteine => [Enzyme]-S-sulfanylcysteine. [Enzyme]-cysteine + L-Cysteine <=> [Enzyme]-S-sulfanylcysteine + L-Alanine (R07460, EC 2.8.1.7). Catalysed by cysteine desulfurase: nfs1 (121415053).
